Organism: Trochodendron aralioides
Source: MapMan bin assignment (PLAZA 5.0)

Genes assigned to this bin (6):
TAR374G0193, TAR374G1316, TAR376G0975, TAR622G1018, TAR622G1182, TAR629G2701

MapMan bin: Solute transport > carrier-mediated transport > APC superfamily > APC family > gamma-aminobutyric acid transporter (GABP)
Identifier: 24.2.3.5.3
Parent bin: Solute transport > carrier-mediated transport > APC superfamily > APC family
